A KEGG organism pathway
Organism: Pseudoalteromonas nigrifaciens (Prokaryotes > Bacteria > other Gammaproteobacteria > Pseudoalteromonas)
Genes are placed on KEGG's reference pathway by orthology. The organism may not use every step.

Reaction sequence 1
Step 1: Pimeloyl-[acyl-carrier protein] => 8-Amino-7-oxononanoate. Pimeloyl-[acyl-carrier protein] + L-Alanine <=> 8-Amino-7-oxononanoate + Acyl-carrier protein + CO2 (R10124, EC 2.3.1.47). Catalysed by 8-amino-7-oxononanoate synthase: bioF (PNIG_a2112).
Step 2: New starting compound: Pimeloyl-CoA => 8-Amino-7-oxononanoate. Pimeloyl-CoA + L-Alanine <=> 8-Amino-7-oxononanoate + CoA + CO2 (R03210, EC 2.3.1.47). Catalysed by 8-amino-7-oxononanoate synthase: bioF.
Step 3: 8-Amino-7-oxononanoate => 7,8-Diaminononanoate. S-Adenosyl-L-methionine + 8-Amino-7-oxononanoate <=> S-Adenosyl-4-methylthio-2-oxobutanoate + 7,8-Diaminononanoate (R03231, EC 2.6.1.62). Catalysed by adenosylmethionine---8-amino-7-oxononanoate aminotransferase: bioA (PNIG_a2114).
Step 4: 7,8-Diaminononanoate => Dethiobiotin. ATP + 7,8-Diaminononanoate + CO2 <=> ADP + Orthophosphate + Dethiobiotin (R03182, EC 6.3.3.3). Catalysed by dethiobiotin synthetase: bioD (PNIG_a2110).
Step 5: Dethiobiotin => Biotin. Dethiobiotin + Sulfur donor + 2 S-Adenosyl-L-methionine + 2 e- + 2 H+ <=> Biotin + 2 L-Methionine + 2 5'-Deoxyadenosine (R01078, EC 2.8.1.6). Catalysed by biotin synthase: bioB (PNIG_a2113).

Reaction sequence 2 (genes listed for only part of it)
Step 1: Malonyl-[acyl-carrier protein] => Malonyl-[acp] methyl ester. S-Adenosyl-L-methionine + Malonyl-[acyl-carrier protein] <=> S-Adenosyl-L-homocysteine + Malonyl-[acp] methyl ester (R09543, EC 2.1.1.197). Catalysed by malonyl-CoA O-methyltransferase: bioC (PNIG_a2111).
Step 2: Malonyl-[acp] methyl ester => 3-Ketoglutaryl-[acp] methyl ester. Malonyl-[acp] methyl ester + Malonyl-[acyl-carrier protein] <=> 3-Ketoglutaryl-[acp] methyl ester + CO2 + Acyl-carrier protein (R10115, EC 2.3.1.179, 2.3.1.41). Catalysed by 3-oxoacyl-[acyl-carrier-protein] synthase I: fabB (PNIG_b0558), fabB (PNIG_a2752); 3-oxoacyl-[acyl-carrier-protein] synthase II: fabF (PNIG_a2425), fabF (PNIG_b0562).
Step 3: 3-Ketoglutaryl-[acp] methyl ester => 3-Hydroxyglutaryl-[acp] methyl ester. 3-Ketoglutaryl-[acp] methyl ester + NADPH + H+ <=> 3-Hydroxyglutaryl-[acp] methyl ester + NADP+ (R10116, EC 1.1.1.100). Catalysed by 3-oxoacyl-[acyl-carrier protein] reductase: fabG (PNIG_a2427), fabG (PNIG_b0561), fabG (PNIG_a2801), fabG (PNIG_a1938), fabG (PNIG_a1079), PNIG_a1054.
Step 4: 3-Hydroxyglutaryl-[acp] methyl ester => Enoylglutaryl-[acp] methyl ester. 3-Hydroxyglutaryl-[acp] methyl ester <=> Enoylglutaryl-[acp] methyl ester + H2O (R10117, EC 4.2.1.59). Catalysed by 3-hydroxyacyl-[acyl-carrier-protein] dehydratase: fabZ (PNIG_a2683).
Step 5: Enoylglutaryl-[acp] methyl ester => Glutaryl-[acp] methyl ester. Reaction R10118. No gene is listed for this step.
Step 6: Glutaryl-[acp] methyl ester => 3-Ketopimeloyl-[acp] methyl ester. Glutaryl-[acp] methyl ester + Malonyl-[acyl-carrier protein] <=> 3-Ketopimeloyl-[acp] methyl ester + CO2 + Acyl-carrier protein (R10119, EC 2.3.1.179, 2.3.1.41). Catalysed by 3-oxoacyl-[acyl-carrier-protein] synthase I: fabB; 3-oxoacyl-[acyl-carrier-protein] synthase II: fabF.
Step 7: 3-Ketopimeloyl-[acp] methyl ester => 3-Hydroxypimeloyl-[acp] methyl ester. 3-Ketopimeloyl-[acp] methyl ester + NADPH + H+ <=> 3-Hydroxypimeloyl-[acp] methyl ester + NADP+ (R10120, EC 1.1.1.100). Catalysed by 3-oxoacyl-[acyl-carrier protein] reductase: fabG, PNIG_a1054.
Step 8: 3-Hydroxypimeloyl-[acp] methyl ester => Enoylpimeloyl-[acp] methyl ester. 3-Hydroxypimeloyl-[acp] methyl ester <=> Enoylpimeloyl-[acp] methyl ester + H2O (R10121, EC 4.2.1.59). Catalysed by 3-hydroxyacyl-[acyl-carrier-protein] dehydratase: fabZ.
Step 9: Enoylpimeloyl-[acp] methyl ester => Pimeloyl-[acyl-carrier protein] methyl ester. Reaction R10122. No gene is listed for this step.
Step 10: Pimeloyl-[acyl-carrier protein] methyl ester => Pimeloyl-[acyl-carrier protein]. Pimeloyl-[acyl-carrier protein] methyl ester + H2O <=> Pimeloyl-[acyl-carrier protein] + Methanol (R09725, EC 3.1.1.85). Catalysed by pimeloyl-[acyl-carrier protein] methyl ester esterase: bioH (PNIG_a3628).

Further reactions
- 8-Amino-7-(carboxyamino)nonanoate => Dethiobiotin. 8-Amino-7-(carboxyamino)nonanoate + ATP <=> Dethiobiotin + ADP + Orthophosphate (R12934, EC 6.3.3.3). Catalysed by dethiobiotin synthetase: bioD.
- Biotin => Biotinyl-5'-AMP. ATP + Biotin <=> Diphosphate + Biotinyl-5'-AMP (R01074, EC 6.3.4.15). Catalysed by BirA family transcriptional regulator, biotin operon repressor / biotin---[acetyl-CoA-carboxylase] ligase: birA (PNIG_a3694).
- Biotinyl-5'-AMP => Holo-[carboxylase]. Biotinyl-5'-AMP + Apo-[carboxylase] <=> AMP + Holo-[carboxylase] (R05145, EC 6.3.4.15). Catalysed by BirA family transcriptional regulator, biotin operon repressor / biotin---[acetyl-CoA-carboxylase] ligase: birA.

The pathway described above: Biotin metabolism - Pseudoalteromonas nigrifaciens
KEGG pathway png00780
Class: Metabolism > Metabolism of cofactors and vitamins

Modules complete in this genome
- Biotin biosynthesis, pimeloyl-ACP/CoA => biotin (M00123)
